Propanoate metabolism - Candidatus Nanohalovita haloferacivicina
KEGG pathway nhf00640
Organism: Candidatus Nanohalovita haloferacivicina (Prokaryotes > Archaea > Nanohalarchaeota > Nanohalovita)
Projected from a reference pathway through KEGG orthologs, so not all of it need apply to this organism.
Only part of this genome's gene assignments is listed here.
Class: Metabolism > Carbohydrate metabolism

Reactions:
* Propanoate <=> Propanoyl-CoA. ATP + Propanoate + CoA <=> ADP + Orthophosphate + Propanoyl-CoA (R00920, EC 6.2.1.13). Catalysed by acetate---CoA ligase (ADP-forming): acdA (HBNXNv_0052).
* Succinate <=> Succinyl-CoA. ATP + Succinate + CoA <=> ADP + Orthophosphate + Succinyl-CoA (R00405, EC 6.2.1.5). Catalysed by succinyl-CoA synthetase alpha subunit: sucD (HBNXNv_1006).
